Pyridoxine 5'-phosphate biosynthesis in Pseudomonas anguilliseptica

Class: Cofactor biosynthesis. Proteins placed by automatic annotation (unreviewed entries).

Sub-pathway: pyridoxine 5'-phosphate from D-erythrose 4-phosphate
Step 2 of 5: 4-phosphoerythronate dehydrogenase (EC 1.1.1.290). Genes: pdxB (SAMN05421553_3929, A0A1H5FPU6)
  4-phospho-D-erythronate + NAD(+) = (R)-3-hydroxy-2-oxo-4-phosphooxybutanoate + NADH + H(+) [RHEA:18829]
Step 3 of 5: phosphoserine transaminase (EC 2.6.1.52). Genes: serC (SAMN05421553_4810, A0A1H5IWT1)
  O-phospho-L-serine + 2-oxoglutarate = 3-phosphooxypyruvate + L-glutamate [RHEA:14329]
  4-(phosphooxy)-L-threonine + 2-oxoglutarate = (R)-3-hydroxy-2-oxo-4-phosphooxybutanoate + L-glutamate [RHEA:16573]
Step 4 of 5: 4-hydroxythreonine-4-phosphate dehydrogenase (EC 1.1.1.262). Genes: pdxA (SAMN05421553_1037, A0A1H4TDP4)
  4-(phosphooxy)-L-threonine + NAD(+) = 3-amino-2-oxopropyl phosphate + CO2 + NADH [RHEA:32275]
Step 5 of 5: pyridoxine 5'-phosphate synthase (EC 2.6.99.2). Genes: pdxJ (SAMN05421553_3167, A0A1H5CWQ2)
  3-amino-2-oxopropyl phosphate + 1-deoxy-D-xylulose 5-phosphate = pyridoxine 5'-phosphate + phosphate + 2 H2O + H(+) [RHEA:15265]
